Myo-inositol biosynthesis in Macaca fascicularis

Class: Polyol metabolism. Proteins placed by automatic annotation (unreviewed entries).

Sub-pathway: myo-inositol from D-glucose 6-phosphate
Step 1 of 2: inositol-3-phosphate synthase (EC 5.5.1.4). Genes: ENSMFAG00000044263.2 (A0A2K5VLC4)
  D-glucose 6-phosphate = 1D-myo-inositol 3-phosphate [RHEA:10716]
Step 2 of 2: inositol-phosphate phosphatase (EC 3.1.3.25). Genes: ENSMFAG00000030616.2 (A0A2K5UR28), ENSMFAG00000031108.2 (A0A7N9D8N7)
  a myo-inositol phosphate + H2O = myo-inositol + phosphate [RHEA:24056]
Step 2 of 2: inositol-phosphate phosphatase (EC 3.1.3.25); D-galactose 1-phosphate phosphatase (EC 3.1.3.94). Genes: Q4R4M2
  a myo-inositol phosphate + H2O = myo-inositol + phosphate [RHEA:24056]
  1D-myo-inositol 1-phosphate + H2O = myo-inositol + phosphate [RHEA:27670]
  1D-myo-inositol 3-phosphate + H2O = myo-inositol + phosphate [RHEA:30739]
  1D-myo-inositol 5-phosphate + H2O = myo-inositol + phosphate [RHEA:44156]
  alpha-D-galactose 1-phosphate + H2O = D-galactose + phosphate [RHEA:29315]
  alpha-D-glucose 1-phosphate + H2O = D-glucose + phosphate [RHEA:19933]
  glycerol 2-phosphate + H2O = glycerol + phosphate [RHEA:13105]
  1D-myo-inositol 6-phosphate + H2O = myo-inositol + phosphate [RHEA:44160]
  1D-myo-inositol 4-phosphate + H2O = myo-inositol + phosphate [RHEA:30735]
  1D-myo-inositol 2-phosphate + H2O = myo-inositol + phosphate [RHEA:44152]
  adenosine 2'-phosphate + H2O = adenosine + phosphate [RHEA:37343]
  scyllo-inositol 1-phosphate + H2O = scyllo-inositol + phosphate [RHEA:82131]
  D-glucose 6-phosphate + H2O = D-glucose + phosphate [RHEA:16689]
  beta-D-fructose 1-phosphate + H2O = D-fructose + phosphate [RHEA:35603]
Step 2 of 2: inositol-phosphate phosphatase (EC 3.1.3.25); D-galactose 1-phosphate phosphatase (EC 3.1.3.94). Genes: ENSMFAG00000031108.2 (A0A2K5UTT4)
  a myo-inositol phosphate + H2O = myo-inositol + phosphate [RHEA:24056]
  1D-myo-inositol 1-phosphate + H2O = myo-inositol + phosphate [RHEA:27670]
  adenosine 2'-phosphate + H2O = adenosine + phosphate [RHEA:37343]
  1D-myo-inositol 2-phosphate + H2O = myo-inositol + phosphate [RHEA:44152]
  alpha-D-glucose 1-phosphate + H2O = D-glucose + phosphate [RHEA:19933]
  1D-myo-inositol 6-phosphate + H2O = myo-inositol + phosphate [RHEA:44160]
  glycerol 2-phosphate + H2O = glycerol + phosphate [RHEA:13105]
  1D-myo-inositol 5-phosphate + H2O = myo-inositol + phosphate [RHEA:44156]
  alpha-D-galactose 1-phosphate + H2O = D-galactose + phosphate [RHEA:29315]
  1D-myo-inositol 4-phosphate + H2O = myo-inositol + phosphate [RHEA:30735]
  1D-myo-inositol 3-phosphate + H2O = myo-inositol + phosphate [RHEA:30739]
  D-glucose 6-phosphate + H2O = D-glucose + phosphate [RHEA:16689]
  beta-D-fructose 1-phosphate + H2O = D-fructose + phosphate [RHEA:35603]
  scyllo-inositol 1-phosphate + H2O = scyllo-inositol + phosphate [RHEA:82131]
Step 2 of 2: inositol-phosphate phosphatase (EC 3.1.3.25); D-galactose 1-phosphate phosphatase (EC 3.1.3.94). Genes: ENSMFAG00000031108.2 (A0A2K5UTR9)
  a myo-inositol phosphate + H2O = myo-inositol + phosphate [RHEA:24056]
  1D-myo-inositol 1-phosphate + H2O = myo-inositol + phosphate [RHEA:27670]
  1D-myo-inositol 6-phosphate + H2O = myo-inositol + phosphate [RHEA:44160]
  1D-myo-inositol 2-phosphate + H2O = myo-inositol + phosphate [RHEA:44152]
  glycerol 2-phosphate + H2O = glycerol + phosphate [RHEA:13105]
  1D-myo-inositol 3-phosphate + H2O = myo-inositol + phosphate [RHEA:30739]
  alpha-D-glucose 1-phosphate + H2O = D-glucose + phosphate [RHEA:19933]
  alpha-D-galactose 1-phosphate + H2O = D-galactose + phosphate [RHEA:29315]
  1D-myo-inositol 4-phosphate + H2O = myo-inositol + phosphate [RHEA:30735]
  adenosine 2'-phosphate + H2O = adenosine + phosphate [RHEA:37343]
  1D-myo-inositol 5-phosphate + H2O = myo-inositol + phosphate [RHEA:44156]
  beta-D-fructose 1-phosphate + H2O = D-fructose + phosphate [RHEA:35603]
  scyllo-inositol 1-phosphate + H2O = scyllo-inositol + phosphate [RHEA:82131]
  D-glucose 6-phosphate + H2O = D-glucose + phosphate [RHEA:16689]
Step 2 of 2: inositol-phosphate phosphatase (EC 3.1.3.25); D-galactose 1-phosphate phosphatase (EC 3.1.3.94). Genes: ENSMFAG00000031108.2 (A0A7N9IC46)
  a myo-inositol phosphate + H2O = myo-inositol + phosphate [RHEA:24056]
  1D-myo-inositol 4-phosphate + H2O = myo-inositol + phosphate [RHEA:30735]
  glycerol 2-phosphate + H2O = glycerol + phosphate [RHEA:13105]
  1D-myo-inositol 1-phosphate + H2O = myo-inositol + phosphate [RHEA:27670]
  1D-myo-inositol 6-phosphate + H2O = myo-inositol + phosphate [RHEA:44160]
  adenosine 2'-phosphate + H2O = adenosine + phosphate [RHEA:37343]
  1D-myo-inositol 5-phosphate + H2O = myo-inositol + phosphate [RHEA:44156]
  1D-myo-inositol 2-phosphate + H2O = myo-inositol + phosphate [RHEA:44152]
  1D-myo-inositol 3-phosphate + H2O = myo-inositol + phosphate [RHEA:30739]
  alpha-D-glucose 1-phosphate + H2O = D-glucose + phosphate [RHEA:19933]
  alpha-D-galactose 1-phosphate + H2O = D-galactose + phosphate [RHEA:29315]
  scyllo-inositol 1-phosphate + H2O = scyllo-inositol + phosphate [RHEA:82131]
  beta-D-fructose 1-phosphate + H2O = D-fructose + phosphate [RHEA:35603]
  D-glucose 6-phosphate + H2O = D-glucose + phosphate [RHEA:16689]
Step 2 of 2: inositol-phosphate phosphatase (EC 3.1.3.25); D-galactose 1-phosphate phosphatase (EC 3.1.3.94). Genes: ENSMFAG00000031108.2 (A0A7N9CC56)
  a myo-inositol phosphate + H2O = myo-inositol + phosphate [RHEA:24056]
  1D-myo-inositol 4-phosphate + H2O = myo-inositol + phosphate [RHEA:30735]
  alpha-D-galactose 1-phosphate + H2O = D-galactose + phosphate [RHEA:29315]
  1D-myo-inositol 5-phosphate + H2O = myo-inositol + phosphate [RHEA:44156]
  1D-myo-inositol 3-phosphate + H2O = myo-inositol + phosphate [RHEA:30739]
  adenosine 2'-phosphate + H2O = adenosine + phosphate [RHEA:37343]
  alpha-D-glucose 1-phosphate + H2O = D-glucose + phosphate [RHEA:19933]
  glycerol 2-phosphate + H2O = glycerol + phosphate [RHEA:13105]
  1D-myo-inositol 1-phosphate + H2O = myo-inositol + phosphate [RHEA:27670]
  1D-myo-inositol 6-phosphate + H2O = myo-inositol + phosphate [RHEA:44160]
  1D-myo-inositol 2-phosphate + H2O = myo-inositol + phosphate [RHEA:44152]
  D-glucose 6-phosphate + H2O = D-glucose + phosphate [RHEA:16689]
  scyllo-inositol 1-phosphate + H2O = scyllo-inositol + phosphate [RHEA:82131]
  beta-D-fructose 1-phosphate + H2O = D-fructose + phosphate [RHEA:35603]
Step 2 of 2: inositol-phosphate phosphatase (EC 3.1.3.25). Genes: ENSMFAG00000030616.2 (A0A7N9CMU1)
  a myo-inositol phosphate + H2O = myo-inositol + phosphate [RHEA:24056]
  1D-myo-inositol 3-phosphate + H2O = myo-inositol + phosphate [RHEA:30739]
  1D-myo-inositol 5-phosphate + H2O = myo-inositol + phosphate [RHEA:44156]
  adenosine 2'-phosphate + H2O = adenosine + phosphate [RHEA:37343]
  glycerol 2-phosphate + H2O = glycerol + phosphate [RHEA:13105]
  1D-myo-inositol 4-phosphate + H2O = myo-inositol + phosphate [RHEA:30735]
  alpha-D-glucose 1-phosphate + H2O = D-glucose + phosphate [RHEA:19933]
  1D-myo-inositol 2-phosphate + H2O = myo-inositol + phosphate [RHEA:44152]
  1D-myo-inositol 6-phosphate + H2O = myo-inositol + phosphate [RHEA:44160]
  1D-myo-inositol 1-phosphate + H2O = myo-inositol + phosphate [RHEA:27670]
Step 2 of 2: inositol-phosphate phosphatase (EC 3.1.3.25); D-galactose 1-phosphate phosphatase (EC 3.1.3.94). Genes: I7G4F2
  a myo-inositol phosphate + H2O = myo-inositol + phosphate [RHEA:24056]
  1D-myo-inositol 2-phosphate + H2O = myo-inositol + phosphate [RHEA:44152]
  adenosine 2'-phosphate + H2O = adenosine + phosphate [RHEA:37343]
  glycerol 2-phosphate + H2O = glycerol + phosphate [RHEA:13105]
  1D-myo-inositol 4-phosphate + H2O = myo-inositol + phosphate [RHEA:30735]
  alpha-D-galactose 1-phosphate + H2O = D-galactose + phosphate [RHEA:29315]
  1D-myo-inositol 5-phosphate + H2O = myo-inositol + phosphate [RHEA:44156]
  1D-myo-inositol 6-phosphate + H2O = myo-inositol + phosphate [RHEA:44160]
  alpha-D-glucose 1-phosphate + H2O = D-glucose + phosphate [RHEA:19933]
  1D-myo-inositol 1-phosphate + H2O = myo-inositol + phosphate [RHEA:27670]
  1D-myo-inositol 3-phosphate + H2O = myo-inositol + phosphate [RHEA:30739]
  beta-D-fructose 1-phosphate + H2O = D-fructose + phosphate [RHEA:35603]
  scyllo-inositol 1-phosphate + H2O = scyllo-inositol + phosphate [RHEA:82131]
  D-glucose 6-phosphate + H2O = D-glucose + phosphate [RHEA:16689]
Step 2 of 2: inositol-phosphate phosphatase (EC 3.1.3.25). Genes: ENSMFAG00000030616.2 (A0A2K5UR22)
  a myo-inositol phosphate + H2O = myo-inositol + phosphate [RHEA:24056]
  1D-myo-inositol 5-phosphate + H2O = myo-inositol + phosphate [RHEA:44156]
  1D-myo-inositol 2-phosphate + H2O = myo-inositol + phosphate [RHEA:44152]
  1D-myo-inositol 3-phosphate + H2O = myo-inositol + phosphate [RHEA:30739]
  alpha-D-glucose 1-phosphate + H2O = D-glucose + phosphate [RHEA:19933]
  1D-myo-inositol 1-phosphate + H2O = myo-inositol + phosphate [RHEA:27670]
  1D-myo-inositol 6-phosphate + H2O = myo-inositol + phosphate [RHEA:44160]
  glycerol 2-phosphate + H2O = glycerol + phosphate [RHEA:13105]
  adenosine 2'-phosphate + H2O = adenosine + phosphate [RHEA:37343]
  1D-myo-inositol 4-phosphate + H2O = myo-inositol + phosphate [RHEA:30735]
